One subsystem of EMBL GEMs Desulforegula conservatrix Mb1Pa, a genome-scale metabolic model of Desulforegula conservatrix Mb1Pa: 4 reactions and 5 genes.
The model file names no subsystems; reactions are grouped by the subsystem or pathway that their identifiers have in BiGG, VMH, KEGG or MetaCyc, so a group may be only a fragment of its pathway.

- AMP + Inorganic triphosphate ⇌ ADP + Diphosphate in the cytosol. Adenylate kinase (Inorganic triphosphate) (EC 2.7.4.3), encoded by WP_027358315.1.
- CMP + H+ + H2O → Ammonium + UMP in the cytosol. CMP deaminase (EC 3.5.4.12), encoded by WP_027358003.1 or WP_035276528.1.
- ATP + Ammonium + UTP → ADP + CTP + 2 H+ + Phosphate in the cytosol. CTP synthase  NH3 (EC 6.3.4.2), encoded by WP_027358846.1.
- H+ + H2O + 5-Methylcytosine ⇌ Ammonium + Thymine in the cytosol. 5-Methylcytosine aminohydrolase (EC 3.5.4.1), encoded by WP_027359066.1.

Subsystem: Nucleotide Metabolism